Organism: Aureobasidium melanogenum CBS 110374. Proteins placed by automatic annotation (unreviewed entries).

Sub-pathway: succinate from succinyl-CoA (ligase route)
Step 1 of 1: succinate--CoA ligase (ADP-forming) (EC 6.2.1.5). Genes: M437DRAFT_45240 (A0A074VUP0), M437DRAFT_39528 (A0A074W203)
  succinate + ATP + CoA = succinyl-CoA + ADP + phosphate [RHEA:17661]

Sub-pathway: fumarate from succinate (eukaryal route)
Step 1 of 1: succinate dehydrogenase (EC 1.3.5.1). Genes: M437DRAFT_50681 (A0A074VMF4), M437DRAFT_46519 (A0A074VT11)
  a quinone + succinate = fumarate + a quinol [RHEA:40523]

Pathway: tricarboxylic acid cycle (carbohydrate metabolism) in Aureobasidium melanogenum CBS 110374.
